# Ribosome - Paenibacillus albus
KEGG pathway palb03010
Organism: Paenibacillus albus (Prokaryotes > Bacteria > Bacilli > Paenibacillus)
Genes are placed on KEGG's reference pathway by orthology. The organism may not use every step.
Class: Genetic Information Processing > Translation

Genes:
- EJC50_00940: 16S ribosomal RNA [K01977]
- EJC50_01350: 16S ribosomal RNA [K01977]
- EJC50_03720: 16S ribosomal RNA [K01977]
- EJC50_04105: 16S ribosomal RNA [K01977]
- EJC50_05145: 16S ribosomal RNA [K01977]
- EJC50_07965: 16S ribosomal RNA [K01977]
- EJC50_08135: 16S ribosomal RNA [K01977]
- EJC50_11955: 16S ribosomal RNA [K01977]
- EJC50_15835: 16S ribosomal RNA [K01977]
- EJC50_16835: 16S ribosomal RNA [K01977]
- EJC50_25880: 16S ribosomal RNA [K01977]
- EJC50_28485: 16S ribosomal RNA [K01977]
- EJC50_29945: 16S ribosomal RNA [K01977]
- EJC50_00930: 23S ribosomal RNA [K01980]
- EJC50_01340: 23S ribosomal RNA [K01980]
- EJC50_03735: 23S ribosomal RNA [K01980]
- EJC50_04115: 23S ribosomal RNA [K01980]
- EJC50_05160: 23S ribosomal RNA [K01980]
- EJC50_07975: 23S ribosomal RNA [K01980]
- EJC50_08145: 23S ribosomal RNA [K01980]
- EJC50_11965: 23S ribosomal RNA [K01980]
- EJC50_15845: 23S ribosomal RNA [K01980]
- EJC50_16840: 23S ribosomal RNA [K01980]
- EJC50_25870: 23S ribosomal RNA [K01980]
- EJC50_28465: 23S ribosomal RNA [K01980]
- EJC50_29935: 23S ribosomal RNA [K01980]
- rrf (EJC50_00935): 5S ribosomal RNA [K01985]
- rrf (EJC50_01335): 5S ribosomal RNA [K01985]
- rrf (EJC50_03740): 5S ribosomal RNA [K01985]
- rrf (EJC50_04110): 5S ribosomal RNA [K01985]
- rrf (EJC50_04120): 5S ribosomal RNA [K01985]
- rrf (EJC50_07970): 5S ribosomal RNA [K01985]
- rrf (EJC50_08140): 5S ribosomal RNA [K01985]
- rrf (EJC50_11960): 5S ribosomal RNA [K01985]
- rrf (EJC50_11970): 5S ribosomal RNA [K01985]
- rrf (EJC50_15840): 5S ribosomal RNA [K01985]
- rrf (EJC50_25875): 5S ribosomal RNA [K01985]
- rrf (EJC50_28480): 5S ribosomal RNA [K01985]
- rrf (EJC50_29940): 5S ribosomal RNA [K01985]
- rpsA (EJC50_14320): 30S ribosomal protein S1 [K02945]
- rpsB (EJC50_15305): 30S ribosomal protein S2 [K02967]
- EJC50_01120: 30S ribosomal protein S3 [K02982]
- EJC50_22275: 30S ribosomal protein S4 [K02986]
- EJC50_01065: 30S ribosomal protein S5 [K02988]
- EJC50_03585: 30S ribosomal protein S6 [K02990]
- EJC50_01170: 30S ribosomal protein S7 [K02992]
- EJC50_01080: 30S ribosomal protein S8 [K02994]
- EJC50_00990: 30S ribosomal protein S9 [K02996]
- EJC50_01155: 30S ribosomal protein S10 [K02946]
- EJC50_01015: 30S ribosomal protein S11 [K02948]
- EJC50_01175: 30S ribosomal protein S12 [K02950]
- EJC50_01020: 30S ribosomal protein S13 [K02952]
- EJC50_15400: 30S ribosomal protein S15 [K02956]
- EJC50_15015: 30S ribosomal protein S16 [K02959]
- EJC50_01105: 30S ribosomal protein S17 [K02961]
- rpsR (EJC50_03575): 30S ribosomal protein S18 [K02963]
- EJC50_01130: 30S ribosomal protein S19 [K02965]
- rpsT (EJC50_12750): 30S ribosomal protein S20 [K02968]
- EJC50_12980: 30S ribosomal protein S21 [K02970]
- EJC50_01210: 50S ribosomal protein L1 [K02863]
- EJC50_01135: 50S ribosomal protein L2 [K02886]
- EJC50_01150: 50S ribosomal protein L3 [K02906]
- EJC50_01145: 50S ribosomal protein L4 [K02926]
- EJC50_01090: 50S ribosomal protein L5 [K02931]
- EJC50_01075: 50S ribosomal protein L6 [K02933]
- EJC50_01180: 50S ribosomal protein L7ae-like protein [K07590]
- EJC50_03545: 50S ribosomal protein L9 [K02939]
- EJC50_01205: 50S ribosomal protein L10 [K02864]
- rplK (EJC50_01215): 50S ribosomal protein L11 [K02867]
- EJC50_01200: 50S ribosomal protein L7/L12 [K02935]
- EJC50_00995: 50S ribosomal protein L13 [K02871]
- EJC50_01100: 50S ribosomal protein L14 [K02874]
- EJC50_01055: 50S ribosomal protein L15 [K02876]
- EJC50_01115: 50S ribosomal protein L16 [K02878]
- EJC50_01005: 50S ribosomal protein L17 [K02879]
- EJC50_01070: 50S ribosomal protein L18 [K02881]
- EJC50_15035: 50S ribosomal protein L19 [K02884]
- EJC50_27085: 50S ribosomal protein L20 [K02887]
- rplU (EJC50_23300): 50S ribosomal protein L21 [K02888]
- rplV (EJC50_01125): 50S ribosomal protein L22 [K02890]
- EJC50_01140: 50S ribosomal protein L23 [K02892]
- EJC50_01095: 50S ribosomal protein L24 [K02895]
- EJC50_03870: 50S ribosomal protein L25 [K02897]
- EJC50_23290: 50S ribosomal protein L27 [K02899]
- EJC50_22075: 50S ribosomal protein L28 [K02902]
- EJC50_01110: 50S ribosomal protein L29 [K02904]
- EJC50_01060: 50S ribosomal protein L30 [K02907]
- EJC50_05100: 50S ribosomal protein L31 [K02909]
- rpmF (EJC50_14950): 50S ribosomal protein L32 [K02911]
- rpmG (EJC50_01230): 50S ribosomal protein L33 [K02913]
- rpmG (EJC50_17810): 50S ribosomal protein L33 [K02913]
- EJC50_03670: 50S ribosomal protein L34 [K02914]
- EJC50_27090: 50S ribosomal protein L35 [K02916]
- EJC50_01025: 50S ribosomal protein L36 [K02919]
